Tetrahydrofolate biosynthesis in Yoonia vestfoldensis SKA53

Class: Cofactor biosynthesis. Proteins placed by automatic annotation (unreviewed entries).

Sub-pathway: 7,8-dihydrofolate from 2-amino-4-hydroxy-6-hydroxymethyl-7,8-dihydropteridine diphosphate and 4-aminobenzoate
Step 1 of 2: dihydropteroate synthase (EC 2.5.1.15). Genes: SKA53_07062 (A3V845)
  (7,8-dihydropterin-6-yl)methyl diphosphate + 4-aminobenzoate = 7,8-dihydropteroate + diphosphate [RHEA:19949]
Step 2 of 2: tetrahydrofolate synthase (EC 6.3.2.17); dihydrofolate synthase (EC 6.3.2.12). Genes: SKA53_13866 (A3V4S1)
  (6S)-5,6,7,8-tetrahydrofolyl-(gamma-L-Glu)(n) + L-glutamate + ATP = (6S)-5,6,7,8-tetrahydrofolyl-(gamma-L-Glu)(n+1) + ADP + phosphate + H(+) [RHEA:10580]
  7,8-dihydropteroate + L-glutamate + ATP = 7,8-dihydrofolate + ADP + phosphate + H(+) [RHEA:23584]
  (6R)-5,10-methylenetetrahydrofolyl-(gamma-L-Glu)(n) + L-glutamate + ATP = (6R)-5,10-methylenetetrahydrofolyl-(gamma-L-Glu)(n+1) + ADP + phosphate + H(+) [RHEA:51912]
  10-formyltetrahydrofolyl-(gamma-L-Glu)(n) + L-glutamate + ATP = 10-formyltetrahydrofolyl-(gamma-L-Glu)(n+1) + ADP + phosphate + H(+) [RHEA:51904]

Not placed at a step:
Other members. Genes: SKA53_13068 (A3V338)
